Basal transcription factors - Methanosalsum zhilinae
KEGG pathway mzh03022
Organism: Methanosalsum zhilinae (Prokaryotes > Archaea > Methanobacteriota > Methanosalsum)
Derived from the reference map by orthology, which does not show that the pathway is active here.
Class: Genetic Information Processing > Transcription

Genes
Mzhil_1157: Transcription factor TFIIB cyclin-related protein [K03124]
Mzhil_1995: TATA-box binding family protein [K03120]
Mzhil_1128: Transcription factor TFIIE, alpha subunit [K03136]
Mzhil_1973: DEAD_2 domain protein [K10844; EC 5.6.2.3]
